16bestgem Fucus serratus MALE: 1D-myo-inositol hexakisphosphate biosynthesis IV (Dictyostelium)
Organism: Fucus serratus
4 reactions and 11 genes.

- D-glucopyranose 6-phosphate => 1D-myo-inositol 3-monophosphate in the cytosol. 1D-myo-inositol-3-phosphate lyase (isomerizing), encoded by (F_serratus_M_contig4905_14598_1) or (F_serratus_M_contig3226_10386_1).
- D-myo-inositol (3,4,6)-trisphosphate + ATP => D-myo-inositol (1,3,4,6)-tetrakisphosphate + ADP + H+ in the cytosol. RXN-10984, encoded by (F_serratus_M_contig80_19393_1) or (F_serratus_M_contig65_17462_1) or (F_serratus_M_contig262_8423_1) or (F_serratus_M_contig65_17463_1 and F_serratus_M_contig65_17462_1) or (F_serratus_M_contig903_20457_1).
- D-myo-inositol (1,3,4,6)-tetrakisphosphate + ATP => H+ + D-myo-inositol 1,3,4,5,6-pentakisphosphate + ADP in the cytosol. ATP:1D-myo-inositol-1,3,4,6-tetrakisphosphate 5-phosphotransferase, encoded by F_serratus_M_contig111_1040_1.
- ATP + D-myo-inositol 1,3,4,5,6-pentakisphosphate => ADP + phytate + H+ in the cytosol. ATP:1D-myo-inositol 1,3,4,5,6-pentakisphosphate 2-phosphotransferase, encoded by (F_serratus_M_contig614_16896_1) or (F_serratus_M_contig240_7649_1) or (F_serratus_M_contig240_7649_1 and F_serratus_M_contig5006_14847_1) or (F_serratus_M_contig5006_14847_1).